Renin Angiotensin System and Bradykinin pathways in COVID-19
Organism: Canis familiaris. WikiPathways WP4969.
This pathway was inferred from Homo sapiens pathway WP4969.gpml (WP4969_r142202) with a 94.0% conversion rate.
Classified as: vascular associated smooth muscle cell; COVID-19; disease pathway

This pathway describes imbalances in the Renin Angiotensin System and Bradykinin pathways in COVID-19. 
The expression of several genes in these pathways is affected in by SARS-CoV-2. SERPING1 is downregulated, which cancels the suppression of F12 of the intrinsic coagulation cascade, resulting in the production of bradykinin from kallikrein and KNG. ACE is downregulated, which increases bradykinin levels. ACE2 is upregulated, ACE is downregulated, which causes an increase in Angiotensin 1-9 and sensitization of bradykinin receptors. NFkappaB is suppressed by SARS-Cov-2, decreasing its binding to the ACE promoter and subsequent transcription.

The result of a hyperactive bradykinin system is vasodilation to the point of vascular leakage and infiltration of inflammatory cells.

The pathway is based on Figure 2A from Garvin et al..

How the pathway is wired:
- SERPING1 inhibits F12
- F12 leads to KLK1
- F12 leads to [Complement and Coagulation Cascades] (PMID 33065209, 32562843)
- KLK1 leads to [Kallikrein-Kinin System]
- [Kallikrein-Kinin System] leads to KNG1
- KNG1 is converted to KLKB1
- KLKB1 leads to Bradykinin
- Bradykinin leads to bradykinin, des-arg(9) (catalysed by CPN1)
- Bradykinin binds BDKRB2
- bradykinin, des-arg(9) leads to ACE
- bradykinin, des-arg(9) <-> L-arginine
- bradykinin, des-arg(9) binds BDKRB1
- ACE leads to [Degradation]
- L-arginine leads to Ca²⁺ [blood vessel]
- BDKRB1 leads to Inflammatory mediators (Prostaglandin E2, Prostaglandin I2, IL1A, IL1B)
- Inflammatory mediators (Prostaglandin E2, Prostaglandin I2, IL1A, IL1B) leads to (Prostaglandin E2, Prostaglandin I2, IL1A, IL1B) (dashed line)
- BDKRB2 leads to NOS1 [blood vessel]
- BDKRB2 leads to NOS3 [blood vessel]
- CYP24A1 leads to Vitamin D3 (promoted by CYP3A12)
- (Vitamin D3, VDR) inhibits REN
- AGT leads to Angiotensin I (catalysed by REN)
- Angiotensin I is converted to Angiotensin II (catalysed by ACE; PMID 33375371)
- Angiotensin I is converted to Ang 1-9 (catalysed by ACE2)
- Angiotensin II leads to SERPINE1
- Angiotensin II leads to AGTR1
- SERPINE1 leads to [Complement and Coagulation Cascades] (PMID 33375371)
- AGTR1 leads to Aldosterone
- Aldosterone leads to ACE (PMID 33375371)
- ACE inhibits Bradykinin (PMID 33375371)
- Ang 1-9 is converted to Ang 1-7 (catalysed by ACE)
- Ang 1-9 leads to AGTR2
- AGTR2 leads to BDKRB2
- (TNF, IL1A, NFKB1, IL1B) stimulates BDKRB1
- ACE2 inhibits bradykinin, des-arg(9)
- Arachidonic acid [blood vessel] leads to CYP3A12 [blood vessel]
- CYP3A12 [blood vessel] leads to 20-HETE [blood vessel]
- L-arginine [blood vessel] is converted to nitric oxide [blood vessel] (catalysed by NOS3 [blood vessel], NOS1 [blood vessel])
- nitric oxide [blood vessel] -- nitric oxide [vascular smooth muscle cell]
- nitric oxide [vascular smooth muscle cell] stimulates NPR1 [vascular smooth muscle cell]
- MAPK1 [blood vessel] leads to NFKB1 [blood vessel]
- NFKB1 [blood vessel] leads to ACE
- Guanosine triphosphate [vascular smooth muscle cell] is converted to Cyclic guanosine monophosphate [vascular smooth muscle cell] (catalysed by NPR1 [vascular smooth muscle cell]; PMID 10320667)
- Cyclic guanosine monophosphate [vascular smooth muscle cell] stimulates PRKG1 [vascular smooth muscle cell]
- PRKG1 [vascular smooth muscle cell] stimulates MLCP [vascular smooth muscle cell]
- PRKG1 [vascular smooth muscle cell] inhibits RHOA [vascular smooth muscle cell]
- MLCP [vascular smooth muscle cell] leads to [Relaxation] [vascular smooth muscle cell] (dashed line; PMID 1336455)
- RHOA [vascular smooth muscle cell] binds ROCK1 [vascular smooth muscle cell]
- ROCK1 [vascular smooth muscle cell] inhibits MLCP [vascular smooth muscle cell]

Members (29): SERPINE1, NFKB1, VDR, MAPK1, SERPING1, CYP24A1, KLK1, F12, KLKB1, AGTR1, CPN1, AGTR2, BDKRB1, KNG1, ACE, REN, ACE2, AGT, BDKRB2, CYP3A12, PRKG1, NPR1, RHOA, ROCK1, NOS1, NOS3, TNF, IL1A, IL1B

Compounds: 20-HETE (CHEBI:34306), Vitamin D3 (CHEBI:28940), bradykinin, des-arg(9) (CHEBI:133068), L-arginine (CHEBI:16467), Aldosterone (CAS 52-39-1), Bradykinin (HMDB0004246), Angiotensin II (HMDB0001035), Angiotensin I (PubChem-compound 3081372), Ang 1-7 (Chemspider 110354), Ang 1-9 (KEGG Compound C15851), Arachidonic acid (CHEBI:15843), Ca²⁺ (HMDB0000464), Guanosine triphosphate (CHEBI:15996), nitric oxide (CHEBI:16480), Cyclic guanosine monophosphate (CHEBI:16356), Prostaglandin E2 (CAS 363-24-6), Prostaglandin I2 (CAS 35121-78-9)

Linked pathways: Degradation; Kallikrein-Kinin System; Complement and Coagulation Cascades; Relaxation
Diagram labels: Increased plasminogen activator inhibitor-1 (PAI-1 coded by SERPINE1) to tissue/urokinase plasminogen activator (tPA/uPA) ratio leading to hypofibrinolysis; Sensitization; Blood vessel; Vascular smooth muscle cell
Notes on components:
- SERPINE1: SERPINE1 codes for plasminogen activator inhibitor-1 (PAI-1)
Literature for components:
- SERPINE1: PMID 33375371
- AGTR1: PMID 33375371
- AGTR2: PMID 18035185
- ACE2: PMID 18449520
- ACE: PMID 15174896
- NOS3: PMID 18040024
- ACE2: PMID 32526773
References:
- D'Alonzo D et al. (2020) COVID-19 and pneumonia: a role for the uPA/uPAR system. Drug Discov Today. PMID 32562843
- Garvin MR et al. (2020) A mechanistic model and therapeutic interventions for COVID-19 involving a RAS-mediated bradykinin storm eLife.
- Huang Y et al. (2006) Renin increases mesangial cell transforming growth factor-beta1 and matrix proteins through receptor-mediated, angiotensin II-independent mechanisms. Kidney Int. PMID 16374430
- de Maat S et al. (2020) Impaired Breakdown of Bradykinin and Its Metabolites as a Possible Cause for Pulmonary Edema in COVID-19 Infection. Semin Thromb Hemost. PMID 32526773
- (2020) Endothelium Infection and Dysregulation by SARS-CoV-2: Evidence and Caveats in COVID-19 Viruses. PMID 33375371
- Bassett MH et al. (2004) The regulation of aldosterone synthase expression. Mol Cell Endocrinol. PMID 15134803
- Schwartz GL et al. (2004) Pharmacogenetics of antihypertensive drug responses. Am J Pharmacogenomics. PMID 15174896
- Weir MR (2007) Effects of renin-angiotensin system inhibition on end-organ protection: can we do better? Clin Ther. PMID 18035185
- Carvalho PR et al. (2020) The role of kallikrein-kinin and renin-angiotensin systems in COVID-19 infection. Peptides. PMID 33065209
- Surks HK (2007) cGMP-dependent protein kinase I and smooth muscle relaxation: a tale of two isoforms. Circ Res. PMID 18040024
- Ferreira AJ et al. (2008) Are we poised to target ACE2 for the next generation of antihypertensives? J Mol Med. PMID 18449520
- Alessi D et al. (1992) The control of protein phosphatase-1 by targetting subunits. The major myosin phosphatase in avian smooth muscle is a novel form of protein phosphatase-1. Eur J Biochem. PMID 1336455
- Vianna RM et al. (1998) Characterization of the receptor and the mechanisms underlying the inflammatory response induced by des-Arg9-BK in mouse pleurisy. Br J Pharmacol. PMID 9489617
- Maron BA et al. (2008) Mineralocorticoid receptor antagonists and endothelial function. Curr Opin Investig Drugs. PMID 18729003
- Denninger JW et al. (1999) Guanylate cyclase and the .NO/cGMP signaling pathway. Biochim Biophys Acta. PMID 10320667
- Li P et al. (2008) Role of bradykinin, nitric oxide, and angiotensin II type 2 receptor in imidapril-induced angiogenesis. Hypertension. PMID 18086946
- Batenburg WW et al. (2008) The (pro)renin receptor: a new addition to the renin-angiotensin system? Eur J Pharmacol. PMID 18417113